# Cell cycle organisation > mitosis and meiosis > metaphase to anaphase transition > Anaphase-Promoting Complex/Cyclosome (APC/C)-dependent ubiquitination > activator protein (FZR)

Organism: Brassica oleracea
Source: MapMan bin assignment (PLAZA 5.0)

Genes assigned to this bin (6):
- BolC1t01676H
- BolC3t13223H
- BolC3t15759H
- BolC3t15879H
- BolC7t45721H
- BolC9t56295H

Identifier: 13.3.3.1.3
Parent bin: Cell cycle organisation > mitosis and meiosis > metaphase to anaphase transition > Anaphase-Promoting Complex/Cyclosome (APC/C)-dependent ubiquitination
